# Cell cycle organisation > mitosis and meiosis > meiotic recombination > meiotic double strand break initiation

Organism: Amborella trichopoda
Source: MapMan bin assignment (PLAZA 5.0)

Cell cycle organisation > mitosis and meiosis > meiotic recombination > meiotic double strand break initiation > meiotic topoisomerase-VI complex (5):
- ATR0827G179
- ATR0618G270
- ATR0661G491
- ATR0626G063
- ATR1091G047

Cell cycle organisation > mitosis and meiosis > meiotic recombination > meiotic double strand break initiation > accessory protein (PRD1/MEI1) (1):
- ATR0582G376

Cell cycle organisation > mitosis and meiosis > meiotic recombination > meiotic double strand break initiation > accessory protein (PRD2/MEI4) (1):
ATR0019G005

Cell cycle organisation > mitosis and meiosis > meiotic recombination > meiotic double strand break initiation > accessory protein (PRD3/PAIR1) (1):
ATR0680G381

Cell cycle organisation > mitosis and meiosis > meiotic recombination > meiotic double strand break initiation > accessory protein (DFO) (1):
ATR0174G030

Identifier: 13.3.5.2
Parent bin: Cell cycle organisation > mitosis and meiosis > meiotic recombination
Child terms with annotated genes: Cell cycle organisation > mitosis and meiosis > meiotic recombination > meiotic double strand break initiation > meiotic topoisomerase-VI complex (5); Cell cycle organisation > mitosis and meiosis > meiotic recombination > meiotic double strand break initiation > accessory protein (PRD1/MEI1) (1); Cell cycle organisation > mitosis and meiosis > meiotic recombination > meiotic double strand break initiation > accessory protein (PRD2/MEI4) (1); Cell cycle organisation > mitosis and meiosis > meiotic recombination > meiotic double strand break initiation > accessory protein (PRD3/PAIR1) (1); Cell cycle organisation > mitosis and meiosis > meiotic recombination > meiotic double strand break initiation > accessory protein (DFO) (1)
